A KEGG organism pathway
Organism: Mycolicibacterium hassiacum (Prokaryotes > Bacteria > Actinomycetota > Mycolicibacterium)
The steps and any description are KEGG's general ones. This genome's genes are matched to them by orthology.

[Reaction sequence 1 (genes listed for only part of it)]
(1) Sulfur-carrier protein => Adenylyl-[sulfur-carrier protein]. Reaction R07459. No gene is listed for this step.
(2) Adenylyl-[sulfur-carrier protein] => Thiocarboxy-[sulfur-carrier protein]. Reaction R07461. No gene is listed for this step.
(3) New starting compound: Glycine => Iminoglycine. Glycine + Oxygen <=> Iminoglycine + Hydrogen peroxide (R07463, EC 1.4.3.19). Catalysed by glycine oxidase: thiO (MHAS_04728).
(4) 1-Deoxy-D-xylulose 5-phosphate + Iminoglycine + Thiocarboxy-[sulfur-carrier protein] => 2-[(2R,5Z)-2-Carboxy-4-methylthiazol-5(2H)-ylidene]ethyl phosphate. 1-Deoxy-D-xylulose 5-phosphate + Iminoglycine + Thiocarboxy-[sulfur-carrier protein] <=> 2-[(2R,5Z)-2-Carboxy-4-methylthiazol-5(2H)-ylidene]ethyl phosphate + Sulfur-carrier protein + 2 H2O (R10247, EC 2.8.1.10). Catalysed by thiazole synthase: thiG (MHAS_04730).
(5) 2-[(2R,5Z)-2-Carboxy-4-methylthiazol-5(2H)-ylidene]ethyl phosphate => 2-(2-Carboxy-4-methylthiazol-5-yl)ethyl phosphate. Reaction R09977. No gene is listed for this step.
(6) New starting compound: Aminoimidazole ribotide => 4-Amino-2-methyl-5-(phosphooxymethyl)pyrimidine. Aminoimidazole ribotide + S-Adenosyl-L-methionine <=> 4-Amino-2-methyl-5-(phosphooxymethyl)pyrimidine + 5'-Deoxyadenosine + L-Methionine + Formate + CO (R03472, EC 4.1.99.17). Catalysed by phosphomethylpyrimidine synthase: thiC (MHAS_04751).
(7) 4-Amino-2-methyl-5-(phosphooxymethyl)pyrimidine => 4-Amino-5-hydroxymethyl-2-methylpyrimidine diphosphate. ATP + 4-Amino-2-methyl-5-(phosphooxymethyl)pyrimidine <=> ADP + 4-Amino-5-hydroxymethyl-2-methylpyrimidine diphosphate (R04509, EC 2.7.4.7). Catalysed by hydroxymethylpyrimidine/phosphomethylpyrimidine kinase: thiD (MHAS_04750).
(8) 4-Amino-5-hydroxymethyl-2-methylpyrimidine diphosphate + 2-(2-Carboxy-4-methylthiazol-5-yl)ethyl phosphate => Thiamin monophosphate. 4-Amino-5-hydroxymethyl-2-methylpyrimidine diphosphate + 2-(2-Carboxy-4-methylthiazol-5-yl)ethyl phosphate <=> Thiamin monophosphate + Diphosphate + CO2 (R10712, EC 2.5.1.3). Catalysed by thiamine-phosphate pyrophosphorylase: thiE (MHAS_04727).
(9) Thiamin monophosphate => Thiamin diphosphate. ATP + Thiamin monophosphate <=> ADP + Thiamin diphosphate (R00617, EC 2.7.4.16). Catalysed by thiamine-monophosphate kinase: thiL (MHAS_00960).

[Reaction sequence 2 (genes listed for only part of it)]
(1) 5-(2-Hydroxyethyl)-4-methylthiazole => 4-Methyl-5-(2-phosphooxyethyl)thiazole. Reaction R04448. No gene is listed for this step.
(2) New starting compound: 4-Amino-5-hydroxymethyl-2-methylpyrimidine => 4-Amino-2-methyl-5-(phosphooxymethyl)pyrimidine. ATP + 4-Amino-5-hydroxymethyl-2-methylpyrimidine <=> ADP + 4-Amino-2-methyl-5-(phosphooxymethyl)pyrimidine (R03471, EC 2.7.1.49). Catalysed by hydroxymethylpyrimidine/phosphomethylpyrimidine kinase: thiD.
(3) 4-Amino-2-methyl-5-(phosphooxymethyl)pyrimidine => 4-Amino-5-hydroxymethyl-2-methylpyrimidine diphosphate. Reaction R04509 (thiD), as in step 7 of reaction sequence 1.
(4) 4-Amino-5-hydroxymethyl-2-methylpyrimidine diphosphate + 4-Methyl-5-(2-phosphooxyethyl)thiazole => Thiamin monophosphate. 4-Amino-5-hydroxymethyl-2-methylpyrimidine diphosphate + 4-Methyl-5-(2-phosphooxyethyl)thiazole <=> Diphosphate + Thiamin monophosphate (R03223, EC 2.5.1.3). Catalysed by thiamine-phosphate pyrophosphorylase: thiE.

[Further reactions]
* Thiamin monophosphate => Thiamine. Thiamin monophosphate + H2O <=> Thiamine + Orthophosphate (R02135, EC 3.1.3.100). Catalysed by ribosome biogenesis GTPase / thiamine phosphate phosphatase: rsgA (MHAS_00545).
* Thiamin diphosphate => Thiamin monophosphate. Thiamin diphosphate + H2O <=> Thiamin monophosphate + Orthophosphate (R00615, EC 3.6.1.-). Catalysed by ribosome biogenesis GTPase / thiamine phosphate phosphatase: rsgA.
* Thiamin diphosphate => Thiamin triphosphate. Thiamin diphosphate + ADP <=> Thiamin triphosphate + AMP (R11319, EC 2.7.4.3). Catalysed by adenylate kinase: adk_1 (MHAS_00261).
* Thiamine => 4-Amino-5-hydroxymethyl-2-methylpyrimidine + 5-(2-Hydroxyethyl)-4-methylthiazole. Thiamine + H2O <=> 4-Amino-5-hydroxymethyl-2-methylpyrimidine + 5-(2-Hydroxyethyl)-4-methylthiazole + H+ (R02133, EC 3.5.99.2). Catalysed by thiaminase (transcriptional activator TenA): tenA (MHAS_04309).
* 4-Amino-5-aminomethyl-2-methylpyrimidine => 4-Amino-5-hydroxymethyl-2-methylpyrimidine. 4-Amino-5-aminomethyl-2-methylpyrimidine + H2O <=> 4-Amino-5-hydroxymethyl-2-methylpyrimidine + Ammonia (R09993, EC 3.5.99.2). Catalysed by thiaminase (transcriptional activator TenA): tenA.
* D-Glyceraldehyde 3-phosphate + Pyruvate => 1-Deoxy-D-xylulose 5-phosphate. Pyruvate + D-Glyceraldehyde 3-phosphate <=> 1-Deoxy-D-xylulose 5-phosphate + CO2 (R05636, EC 2.2.1.7). Catalysed by 1-deoxy-D-xylulose-5-phosphate synthase: dxs (MHAS_02321).
* [Enzyme]-cysteine + L-Cysteine => [Enzyme]-S-sulfanylcysteine. [Enzyme]-cysteine + L-Cysteine <=> [Enzyme]-S-sulfanylcysteine + L-Alanine (R07460, EC 2.8.1.7). Catalysed by cysteine desulfurase: iscS (MHAS_00918).

Name of this pathway: Thiamine metabolism - Mycolicibacterium hassiacum
KEGG pathway mhas00730
Class: Metabolism > Metabolism of cofactors and vitamins
